Riboflavin metabolism in Bacillus shackletonii LMG 18435
Subsystem of EMBL GEMs Bacillus shackletonii LMG 18435, a genome-scale metabolic model of Bacillus shackletonii LMG 18435. It holds 3 reactions and 4 genes.
The model file names no subsystems; reactions are grouped by the subsystem or pathway that their identifiers have in BiGG, VMH, KEGG or MetaCyc, so a group may be only a fragment of its pathway.

1. ACP1 FMN (ACP1_FMN), EC 3.1.3.2
   FMN + H2O → Phosphate + Riboflavin  (cytosol)
   Genes: WP_055738763.1

2. GTP cyclohydrolase II (GTPCII)
   GTP + 3 H2O → Formate + 2 H+ + Diphosphate + 2 5 Diamino 6 hydroxy 4 5 phosphoribosylamino pyrimidine  (cytosol)
   Genes: WP_055741015.1 or WP_083489374.1

3. Diaminohydroxyphosphoribosylaminopyrimidine deaminase (DHPPDA)
   H+ + H2O + 2 5 Diamino 6 hydroxy 4 5 phosphoribosylamino pyrimidine → 5-Amino-6-(5'-phosphoribosylamino)uracil + Ammonium  (cytosol)
   Genes: WP_055740670.1